Organism: Schrenkiella parvula
Source: MapMan bin assignment (PLAZA 5.0)

Genes assigned to this bin (3):
- Sp1g35720
- Sp3g01600
- Sp6g28010

MapMan bin: Protein biosynthesis > ribosome biogenesis > small ribosomal subunit (SSU) > SSU proteome > component RPS7
Identifier: 17.1.3.1.8
Parent bin: Protein biosynthesis > ribosome biogenesis > small ribosomal subunit (SSU) > SSU proteome
